A KEGG organism pathway
Organism: Janibacter sp. YB324 (Prokaryotes > Bacteria > Actinomycetota > Janibacter)
Projected from a reference pathway through KEGG orthologs, so not all of it need apply to this organism.
Only part of this genome's gene assignments is listed here.

## Reaction sequence 1
1) Choline => Betaine aldehyde. Choline + Acceptor <=> Betaine aldehyde + Reduced acceptor (R01025, EC 1.1.99.1). Catalysed by choline dehydrogenase: betA (H7A72_07805).
2) Betaine aldehyde => Betaine. Betaine aldehyde + NAD+ + H2O <=> Betaine + NADH + 2 H+ (R02565, EC 1.2.1.8). Catalysed by betaine-aldehyde dehydrogenase: H7A72_05065, H7A72_07810. Alternatively: Betaine aldehyde + NADP+ + H2O <=> Betaine + NADPH + 2 H+ (R02566, EC 1.2.1.8). Catalysed by betaine-aldehyde dehydrogenase: H7A72_05065, H7A72_07810.

## Reaction sequence 2 (genes listed for only part of it)
1) L-Methionine => S-Adenosyl-L-methionine. Orthophosphate + Diphosphate + S-Adenosyl-L-methionine <=> ATP + L-Methionine + H2O (R00177, EC 2.5.1.6). Catalysed by S-adenosylmethionine synthetase: H7A72_08820.
2) S-Adenosyl-L-methionine => S-Adenosyl-L-homocysteine. Reaction R04858.
3) S-Adenosyl-L-homocysteine => L-Homocysteine. S-Adenosyl-L-homocysteine + H2O <=> Adenosine + L-Homocysteine (R00192, EC 3.13.2.1). Catalysed by adenosylhomocysteinase: H7A72_11355.
4) L-Serine + L-Homocysteine => L-Cystathionine. L-Serine + L-Homocysteine <=> L-Cystathionine + H2O (R01290, EC 4.2.1.22). Catalysed by cystathionine beta-synthase: H7A72_12585.

## Reaction sequence 3 (genes listed for only part of it)
1) Tetrahydrofolate <=> 5,10-Methylenetetrahydrofolate. 5,10-Methylenetetrahydrofolate + Glycine + H2O <=> Tetrahydrofolate + L-Serine (R00945, EC 2.1.2.1). Catalysed by glycine hydroxymethyltransferase: H7A72_04180.
2) 5,10-Methylenetetrahydrofolate <=> 5,10-Methenyltetrahydrofolate. 5,10-Methylenetetrahydrofolate + NADP+ <=> 5,10-Methenyltetrahydrofolate + NADPH (R01220, EC 1.5.1.5). Catalysed by methylenetetrahydrofolate dehydrogenase (NADP+) / methenyltetrahydrofolate cyclohydrolase: H7A72_12030.
3) 5,10-Methenyltetrahydrofolate <=> 10-Formyltetrahydrofolate. 5,10-Methenyltetrahydrofolate + H2O <=> 10-Formyltetrahydrofolate + H+ (R01655, EC 3.5.4.9). Catalysed by methylenetetrahydrofolate dehydrogenase (NADP+) / methenyltetrahydrofolate cyclohydrolase: H7A72_12030.
4) 10-Formyltetrahydrofolate <=> Tetrahydrofolate. Reaction R00943.

## Further reactions
- 5-Methyltetrahydrofolate <=> Tetrahydrofolate. 5-Methyltetrahydrofolate + L-Homocysteine <=> Tetrahydrofolate + L-Methionine (R00946, EC 2.1.1.13). Catalysed by 5-methyltetrahydrofolate--homocysteine methyltransferase: metH (H7A72_08080).
- Tetrahydrofolate <=> 5,10-Methylenetetrahydrofolate. [Protein]-S8-aminomethyldihydrolipoyllysine + Tetrahydrofolate <=> Dihydrolipoylprotein + 5,10-Methylenetetrahydrofolate + Ammonia (R04125, EC 2.1.2.10). Catalysed by glycine cleavage system T protein (aminomethyltransferase): gcvT (H7A72_06530).
- 5,10-Methylenetetrahydrofolate <=> Dihydrofolate. dUMP + 5,10-Methylenetetrahydrofolate <=> Dihydrofolate + dTMP (R02101, EC 2.1.1.45). Catalysed by thymidylate synthase: H7A72_10230.
- Dihydrofolate <=> Tetrahydrofolate. Tetrahydrofolate + NAD+ <=> Dihydrofolate + NADH + H+ (R00936, EC 1.5.1.3). Catalysed by dihydrofolate reductase: H7A72_10235.
- Dihydrofolate <=> Tetrahydrofolate. Tetrahydrofolate + NADP+ <=> Dihydrofolate + NADPH + H+ (R00939, EC 1.5.1.3). Catalysed by dihydrofolate reductase: H7A72_10235.
- 5,10-Methenyltetrahydrofolate => Folinic acid. Folinic acid <=> 5,10-Methenyltetrahydrofolate + H2O (R02300, EC 2.1.2.10). Catalysed by glycine cleavage system T protein (aminomethyltransferase): gcvT.
- Folinic acid => 5,10-Methenyltetrahydrofolate. ATP + Folinic acid + H+ <=> ADP + Orthophosphate + 5,10-Methenyltetrahydrofolate (R02301, EC 6.3.3.2). Catalysed by 5-formyltetrahydrofolate cyclo-ligase: H7A72_02085.
- 5,10-Methenyltetrahydrofolate => Tetrahydrofolate. 5'-Phosphoribosylglycinamide + 5,10-Methenyltetrahydrofolate + H2O <=> 5'-Phosphoribosyl-N-formylglycinamide + Tetrahydrofolate (R04326, EC 2.1.2.2). Catalysed by phosphoribosylglycinamide formyltransferase 1: H7A72_12045.
- 10-Formyltetrahydrofolate => Tetrahydrofolate. 10-Formyltetrahydrofolate + H2O <=> Formate + Tetrahydrofolate (R00944, EC 3.5.1.10). Catalysed by formyltetrahydrofolate deformylase: purU (H7A72_05040).
- 10-Formyltetrahydrofolate <=> Tetrahydrofolate. 10-Formyltetrahydrofolate + 5'-Phosphoribosylglycinamide <=> Tetrahydrofolate + 5'-Phosphoribosyl-N-formylglycinamide (R04325, EC 2.1.2.2). Catalysed by phosphoribosylglycinamide formyltransferase 1: H7A72_12045.
- 10-Formyltetrahydrofolate <=> Tetrahydrofolate. 10-Formyltetrahydrofolate + 1-(5'-Phosphoribosyl)-5-amino-4-imidazolecarboxamide <=> Tetrahydrofolate + 1-(5'-Phosphoribosyl)-5-formamido-4-imidazolecarboxamide (R04560, EC 2.1.2.3). Catalysed by phosphoribosylaminoimidazolecarboxamide formyltransferase / IMP cyclohydrolase: purH (H7A72_12040).
- Folate => Tetrahydrofolate. Tetrahydrofolate + 2 NAD+ <=> Folate + 2 NADH + 2 H+ (R00937, EC 1.5.1.3). Catalysed by dihydrofolate reductase: H7A72_10235.
- Folate => Tetrahydrofolate. Tetrahydrofolate + 2 NADP+ <=> Folate + 2 NADPH + 2 H+ (R00940, EC 1.5.1.3). Catalysed by dihydrofolate reductase: H7A72_10235.
- Folate <=> Dihydrofolate. Dihydrofolate + NAD+ <=> Folate + NADH + H+ (R02235, EC 1.5.1.3). Catalysed by dihydrofolate reductase: H7A72_10235.
- Folate <=> Dihydrofolate. Dihydrofolate + NADP+ <=> Folate + NADPH + H+ (R02236, EC 1.5.1.3). Catalysed by dihydrofolate reductase: H7A72_10235.

## Other genes on the map
- gcvP (H7A72_07700): aminomethyl-transferring glycine dehydrogenase [K00281; EC 1.4.4.2]
- lpdA (H7A72_06520): dihydrolipoyl dehydrogenase [K00382; EC 1.8.1.4]
- lpdA (H7A72_10305): dihydrolipoyl dehydrogenase [K00382; EC 1.8.1.4]
- gcvH (H7A72_07675): glycine cleavage system H protein [K02437]

This pathway is One carbon pool by folate - Janibacter sp. YB324.
KEGG pathway jay00670
Class: Metabolism > Metabolism of cofactors and vitamins

## Modules complete in this genome
- Betaine biosynthesis, choline => betaine (M00555)
- Glycine cleavage system (M00621)
